Organism: Oryza minuta

Inferred computationally, by protein orthology, from the curated rice pathway; names of forms and residue numbers follow that pathway's proteins.

Steps (the source gives no order):

(1) trans-zeatin+UDP-D-glucose->trans-zeatin-9-N-glucoside+UDP
Equation: trans-zeatin + UDP-Glc → trans-zeatin-9-N-glucoside + UDP
Takes place in: cytosol
Where:
  UDP-Glc = UDP-alpha-D-glucose(2-)
  trans-zeatin-9-N-glucoside = 9-(alpha-D-glucosyl)-trans-zeatin

(2) dihydrozeatin+UDP-D-glucose->dihydrozeatin-9-N-glucoside+UDP
Equation: dihydrozeatin + UDP-Glc → dihydrozeatin-9-N-glucoside + UDP
Takes place in: cytosol
Where:
  dihydrozeatin-9-N-glucoside = 9-(alpha-D-glucosyl)dihydrozeatin

(3) isopentenyladenine+UDP-D-glucose->isopentenyladenine-9-N-glucoside+UDP
Equation: isopentenyladenine + UDP-Glc → isopentenyladenine-9-N-glucoside + UDP
Takes place in: cytosol
Catalysed by: UDP glucosyltransferase, hexosyltransferase activity (EC 2.4.1)
Where:
  isopentenyladenine = N(6)-dimethylallyladenine
  isopentenyladenine-9-N-glucoside = 9-(alpha-D-glucosyl)-N(6)-isopentenyladenine
  UDP glucosyltransferase = any of Homologues of UDP-glucoronosyl and UDP-glucosyl transferase domain containing protein (LOC_OS07G13660.1), Homologues of UDP-glucoronosyl and UDP-glucosyl transferase (LOC_OS02G11640.1)
  Homologues of UDP-glucoronosyl and UDP-glucosyl transferase domain containing protein (LOC_OS07G13660.1) = any of MiLcomp119911_c0_seq1, MiLcomp135553_c1_seq1, MiLcomp143328_c0_seq1, MiLcomp1403715_c0_seq1, MiLcomp19790_c0_seq1
  Homologues of UDP-glucoronosyl and UDP-glucosyl transferase (LOC_OS02G11640.1) = any of MiLcomp107523_c0_seq1, MiLcomp134831_c0_seq1

(4) benzyladenine+UDP-D-glucose->benzyladenine-9-N-glucoside+UDP
Equation: benzyladenine + UDP-Glc → benzyladenine-9-N-glucoside + UDP
Takes place in: cytosol
Where:
  benzyladenine = N-benzyladenine
  benzyladenine-9-N-glucoside = N-benzyl-9-(alpha-D-glucosyl)adenine

(5) kinetin+UDP-D-glucose->kinetin-9-N-glucoside+UDP
Equation: kinetin + UDP-Glc → kinetin-9-N-glucoside + UDP
Takes place in: cytosol
Where:
  kinetin-9-N-glucoside = 9-(alpha-D-glucosyl)kinetin

(6) cis-zeatin+UDP-D-glucose->cis-zeatin-9-N-glucoside+UDP
Equation: cis-zeatin + UDP-Glc → cis-zeatin-9-N-glucoside + UDP
Takes place in: cytosol
Where:
  cis-zeatin-9-N-glucoside = 9-(alpha-D-glucosyl)-cis-zeatin

Members (7): MiLcomp107523_c0_seq1, MiLcomp119911_c0_seq1, MiLcomp134831_c0_seq1, MiLcomp135553_c1_seq1, MiLcomp1403715_c0_seq1, MiLcomp143328_c0_seq1, MiLcomp19790_c0_seq1

Name of the pathway: Cytokinins 9-N-glucoside biosynthesis
Plant Reactome R-OMI-1119375; GO: cytokinin biosynthetic process (GO:0009691)

Parent pathway: Hormone signaling, transport, and metabolism